Urea degradation in Streptomyces shenzhenensis

Class: Nitrogen metabolism. Proteins placed by automatic annotation (unreviewed entries).

Sub-pathway: CO(2) and NH(3) from urea (urease route)
Step 1 of 1: urease (EC 3.5.1.5). Genes: ureA (CTZ28_20900, A0A3M0I5E9), ureC (CTZ28_20890, A0A3M0I6Q5), ureB (CTZ28_20895, A0A3M0IB34)
  urea + 2 H2O + H(+) = hydrogencarbonate + 2 NH4(+) [RHEA:20557]
